7,8-dihydroneopterin triphosphate biosynthesis in Listeria grandensis FSL F6-0971

Class: Cofactor biosynthesis. Proteins placed by automatic annotation (unreviewed entries).

Sub-pathway: 7,8-dihydroneopterin triphosphate from GTP
Step 1 of 1: GTP cyclohydrolase I (EC 3.5.4.16). Genes: folE (PGRAN_01285, W7BEZ4)
  GTP + H2O = 7,8-dihydroneopterin 3'-triphosphate + formate + H(+) [RHEA:17473]
